Osmoregulated periplasmic glucan (OPG) biosynthesis in Modicisalibacter ilicicola DSM 19980

Class: Glycan metabolism. Proteins placed by automatic annotation (unreviewed entries).

Other members. Genes: SAMN02745148_00342 (A0A1M4T579), opgD (SAMN02745148_01326, A0A1M4X5L1)
